# beta-Alanine metabolism - Niabella soli
KEGG pathway nso00410
Organism: Niabella soli (Prokaryotes > Bacteria > Bacteroidota > Niabella)
The steps and any description are KEGG's general ones. This genome's genes are matched to them by orthology.
Class: Metabolism > Metabolism of other amino acids

[Reactions]
* beta-Alanine => Pantothenate. ATP + (R)-Pantoate + beta-Alanine <=> AMP + Diphosphate + Pantothenate (R02473, EC 6.3.2.1). Catalysed by pantoate--beta-alanine ligase: NIASO_06785.
* L-Aspartate => beta-Alanine. L-Aspartate <=> beta-Alanine + CO2 (R00489, EC 4.1.1.11). Catalysed by aspartate 1-decarboxylase: NIASO_04335.
* 3-Aminopropanal => beta-Alanine. 3-Aminopropanal + NAD+ + H2O <=> beta-Alanine + NADH + H+ (R00904, EC 1.2.1.3). Catalysed by aldehyde dehydrogenase (NAD+): NIASO_18300.
* 4-Aminobutyraldehyde => 4-Aminobutanoate. 4-Aminobutyraldehyde + NAD+ + H2O <=> 4-Aminobutanoate + NADH + H+ (R02549, EC 1.2.1.3). Catalysed by aldehyde dehydrogenase (NAD+): NIASO_18300.
